CTP biosynthesis via salvage pathway in Chondromyces apiculatus DSM 436

Class: Pyrimidine metabolism. Proteins placed by automatic annotation (unreviewed entries).

Sub-pathway: CTP from cytidine
Step 1 of 3: uridine/cytidine kinase (EC 2.7.1.48). Genes: udk (CAP_8057, A0A017SYX6)
  cytidine + ATP = CMP + ADP + H(+) [RHEA:24674]
  uridine + ATP = UMP + ADP + H(+) [RHEA:16825]
